MapMan bin: Nucleotide metabolism > purines > ribonucleotide (RN) anabolism
Species: Populus trichocarpa
Database: MapMan bin assignment (PLAZA 5.0)
Identifier: 6.1.1
Parent bin: Nucleotide metabolism > purines
Child terms with annotated genes: Nucleotide metabolism > purines > ribonucleotide (RN) anabolism > phosphoribosyldiphosphate 5-amidotransferase (2); Nucleotide metabolism > purines > ribonucleotide (RN) anabolism > adenylosuccinate synthase (1); Nucleotide metabolism > purines > ribonucleotide (RN) anabolism > glycinamide RN synthetase (GARS) (1); Nucleotide metabolism > purines > ribonucleotide (RN) anabolism > glycinamide RN transformylase (1); Nucleotide metabolism > purines > ribonucleotide (RN) anabolism > formylglycinamidine RN synthase (2); Nucleotide metabolism > purines > ribonucleotide (RN) anabolism > aminoimidazole RN synthase (2); Nucleotide metabolism > purines > ribonucleotide (RN) anabolism > aminoimidazole RN carboxylase (2); Nucleotide metabolism > purines > ribonucleotide (RN) anabolism > N-succinyl 5-aminoimidazole-4-carboxamide RN synthase (1); Nucleotide metabolism > purines > ribonucleotide (RN) anabolism > adenylosuccinate lyase (1); Nucleotide metabolism > purines > ribonucleotide (RN) anabolism > bifunctional 5-aminoimidazole-4-carboxamide RN transformylase and IMP cyclohydrolase (1)

Nucleotide metabolism > purines > ribonucleotide (RN) anabolism > phosphoribosyldiphosphate 5-amidotransferase (2):
LOC18097889, LOC7494291

Nucleotide metabolism > purines > ribonucleotide (RN) anabolism > adenylosuccinate synthase (1):
LOC7467615

Nucleotide metabolism > purines > ribonucleotide (RN) anabolism > glycinamide RN synthetase (GARS) (1):
LOC18098330

Nucleotide metabolism > purines > ribonucleotide (RN) anabolism > glycinamide RN transformylase (1):
LOC18103829

Nucleotide metabolism > purines > ribonucleotide (RN) anabolism > formylglycinamidine RN synthase (2):
- LOC7487972 (probable phosphoribosylformylglycinamidine synthase, chloroplastic/mitochondrial)
- LOC7490378 (probable phosphoribosylformylglycinamidine synthase, chloroplastic/mitochondrial)

Nucleotide metabolism > purines > ribonucleotide (RN) anabolism > aminoimidazole RN synthase (2):
- LOC7478861 (phosphoribosylformylglycinamidine cyclo-ligase, chloroplastic/mitochondrial)
- LOC7495225 (phosphoribosylformylglycinamidine cyclo-ligase, chloroplastic)

Nucleotide metabolism > purines > ribonucleotide (RN) anabolism > aminoimidazole RN carboxylase (2):
LOC18108079, LOC7487686

Nucleotide metabolism > purines > ribonucleotide (RN) anabolism > N-succinyl 5-aminoimidazole-4-carboxamide RN synthase (1):
LOC18107061

Nucleotide metabolism > purines > ribonucleotide (RN) anabolism > adenylosuccinate lyase (1):
- LOC7458090 (uncharacterized LOC7458090)

Nucleotide metabolism > purines > ribonucleotide (RN) anabolism > bifunctional 5-aminoimidazole-4-carboxamide RN transformylase and IMP cyclohydrolase (1):
LOC7459793
